# Cobalamin transport and metabolism - Pseudomonas multiresinivorans
KEGG pathway pmui04980
Organism: Pseudomonas multiresinivorans (Prokaryotes > Bacteria > other Gammaproteobacteria > Pseudomonas)
The steps and any description are KEGG's general ones. This genome's genes are matched to them by orthology.
Class: Organismal Systems > Digestive system

## Interactions and regulation (reference wiring, genes placed by orthology)
G4G71_26785 [MMAB] activates Cob(II)alamin by binding.

## Genes
G4G71_26785: cob(I)yrinic acid a,c-diamide adenosyltransferase [K00798; EC 2.5.1.17]
metH (G4G71_11465): methionine synthase [K00548; EC 2.1.1.13]
